A KEGG organism pathway
Organism: Pontimonas salivibrio (Prokaryotes > Bacteria > Actinomycetota > Pontimonas)
Derived from the reference map by orthology, which does not show that the pathway is active here.
Only part of this genome's gene assignments is listed here.

## Genes
- C3B54_11917: glutamine synthetase [K01915; EC 6.3.1.2]
- C3B54_11919: glutamine synthetase [K01915; EC 6.3.1.2]
- C3B54_111613: sensor histidine kinase MtrB [K07654; EC 2.7.13.3]

The pathway described above: Two-component system - Pontimonas salivibrio
KEGG pathway psai02020
Class: Environmental Information Processing > Signal transduction
